Organism: Paracoccus sigandri. Proteins placed by automatic annotation (unreviewed entries).

Sub-pathway: FAD from FMN
Step 1 of 1: FAD synthase (EC 2.7.7.2); riboflavin kinase (EC 2.7.1.26). Genes: D3P05_06695 (A0A419A914)
  FMN + ATP + H(+) = FAD + diphosphate [RHEA:17237]
  riboflavin + ATP = FMN + ADP + H(+) [RHEA:14357]

Pathway: FAD biosynthesis (cofactor biosynthesis) in Paracoccus sigandri.
